Isoquinoline alkaloid biosynthesis in Serratia plymuthica (strain AS9)
Subsystem of Path2Models BMID000000141163, a genome-scale metabolic model of Serratia plymuthica (strain AS9). It holds 2 reactions and 3 genes.
The model assigns no subsystems; reactions are grouped by the KEGG pathway of their KEGG reaction, so a group may be only a fragment of its pathway. Arrows are two-way because the pipeline did not curate directions.

reaction | equation | compartment | EC | gene rule | PMID
MNXR32524_i: L-tyrosine:2-oxoglutarate aminotransferase | 2-oxoglutarate + L-tyrosine zwitterion ⇌ 3-(4-hydroxyphenyl)pyruvate + L-glutamate | intracellular | 2.6.1.1, 2.6.1.5, 2.6.1.57, 2.6.1.9 | hisC or hisC or SERAS9_RS15765 or SERAS9_RS22720 | -
MNXR14134_i: L-Tyrosine:oxygen oxidoreductase (deaminating) | H(+) + H2O + dioxygen + L-tyrosine zwitterion ⇌ H(+) + NH4(+) + 3-(4-hydroxyphenyl)pyruvate + hydrogen peroxide | intracellular | 1.4.3.2 | hisC or hisC or SERAS9_RS15765 or SERAS9_RS22720 | -